One subsystem of 9913 (GEMsforTrophicLevels), a genome-scale metabolic model of Bos taurus: 41 reactions and 73 genes.

reaction | equation | compartment | EC | gene rule | PMID
HMR_3905 | ethanol + NAD+ => acetaldehyde + H+ + NADH | cytosol | 1.1.1.1, 1.1.1.71 | PTGR3 or ADHFE1 or ADH6 or ADH7 or ADH5 or ADH4 or ADH1C | 10868354, 12491384, 12818203, 14674758, 15289102, 15299346, 15327949, 15682493, 15713978
HMR_4283 | acetaldehyde + H2O + NADP+ => acetate + 2 H+ + NADPH | cytosol | 1.2.1.5 | ALDH1A3 or LOC508879 or ALDH3A1 | 16411662, 2060039, 7779080, 8155713, 8605195, 9228057
HMR_4097 | acetate + ATP + CoA => acetyl-CoA + AMP + PPi | cytosol | 6.2.1.1 | ACSS2 | 10843999, 11150295, 2884217, 4737256, 5995
HMR_4133 | acetate + ATP + H+ => acetyl adenylate + PPi | cytosol | 6.2.1.1 | ACSS2 | 10843999, 14086739, 238571, 2901103
HMR_4108 | acetyl adenylate + CoA => acetyl-CoA + AMP + H+ | cytosol | 6.2.1.1 | ACSS2 | 10843999, 14086739, 238571, 2901103
HMR_3907 | ethanol + NADP+ => acetaldehyde + H+ + NADPH | cytosol | 1.1.1.2 | AKR1A1 | -
HMR_4137 | CoA + NAD+ + pyruvate => acetyl-CoA + CO2 + NADH | mitochondria | 1.2.4.1, 2.3.1.12, 1.8.1.4, 1.2.1.51 | (PDHA1 or PDHA2) and DLD and DLAT and PDHX and PDHB | 11079566, 2643922, 8548923, 2249846
HMR_4281 | H+ + NADH + pyruvate <=> L-lactate + NAD+ | peroxisome | 1.1.1.27 | LDHC or UEVLD | 12042361, 17045662, 7449128, 9927705
HMR_8357 | acetaldehyde + H2O + NAD+ => acetate + 2 H+ + NADH | mitochondria | 1.2.1.3 | ALDH2 or ALDH7A1 or ALDH9A1 or ALDH1B1 or ALDH3A2 | -
HMR_4099 | acetate + ATP + CoA => acetyl-CoA + AMP + PPi | mitochondria | 6.2.1.1 | ACSS1 or ACSS3 | 10843999, 11150295, 2884217, 4737256, 5995
HMR_4360 | H2O + methylglyoxal + NADP+ => 2 H+ + NADPH + pyruvate | cytosol | 1.2.1.49 | PTGR3 | 20958, 4383524, 4391087, 6014, 7107625, 7107626, 7144586, 7763257, 7993370
HMR_4388 | H+ + NADH + pyruvate <=> L-lactate + NAD+ | cytosol | 1.1.1.27 | LDHC or UEVLD | 12042361, 17045662, 7449128, 9927705
HMR_4363 | 2-phospho-D-glycerate <=> H2O + PEP | cytosol | 4.2.1.11 | ENO3 or ENO2 or ENO1 | 3536714, 7357031
HMR_4358 | ADP + H+ + PEP => ATP + pyruvate | cytosol | 2.7.1.40 | PKM or TMEM54 or HCN3 or PKLR | 1009117, 7154942
HMR_4365 | 2-phospho-D-glycerate <=> 3-phospho-D-glycerate | cytosol | 5.4.2.11 | BPGM or PGAM1 or PGAM2 or ENSBTAG00000037625 or LOC112447087 or ENSBTAG00000054590 | 2840859, 6322090, 9688259
HMR_4368 | 1,3-bisphospho-D-glycerate + ADP <=> 3-phospho-D-glycerate + ATP | cytosol | 2.7.2.3 | PGK1 or CRISP3 | 367367, 4203909
HMR_4370 | 1,3-bisphospho-D-glycerate + H2O => 3-phospho-D-glycerate + H+ + Pi | cytosol | 3.6.1.7 | ACYP2 or ACYP1 | -
HMR_4371 | 1,3-bisphospho-D-glycerate => 2,3-bisphospho-D-glycerate + H+ | cytosol | 5.4.2.1, 5.4.2.4 | BPGM or PGAM1 or PGAM2 or ENSBTAG00000037625 or LOC112447087 or ENSBTAG00000054590 | -
HMR_4372 | 2,3-bisphospho-D-glycerate + H2O => 3-phospho-D-glycerate + Pi | cytosol | 3.1.3.13 | BPGM or ENSBTAG00000037625 or LOC112447087 | -
HMR_4373 | 1,3-bisphospho-D-glycerate + H+ + NADH <=> GAP + NAD+ + Pi | cytosol | 1.2.1.12 | GAPDH or GAPDHS | 12027953, 14993695, 3370218, 7144574
HMR_4375 | DHAP + GAP <=> fructose-1,6-bisphosphate | cytosol | 4.1.2.13 | ALDOA or ALDOC or ALDOB | 10641038, 10797566, 12417303, 12676688, 1392515, 2752067
HMR_4377 | fructose-1,6-bisphosphate + H2O => fructose-6-phosphate + Pi | cytosol | 3.1.3.11 | FBP1 or FBP2 | 15295071, 214743, 3032541
HMR_4379 | ATP + fructose-6-phosphate => ADP + fructose-1,6-bisphosphate + H+ | cytosol | 2.7.1.11 | PFKM or PFKP or PFKL | 12049998, 5667967
HMR_4301 | fructose-6-phosphate + UTP => fructose-1,6-bisphosphate + H+ + UDP | cytosol | 2.7.1.11 | PFKM or PFKP or PFKL or CFAP410 | 11945275, 4276999
HMR_4381 | fructose-6-phosphate <=> glucose-6-phosphate | cytosol | 5.3.1.9 | GPI | 2272676, 2843500
HMR_4396 | glucose-1-phosphate <=> glucose-6-phosphate | cytosol | 5.4.2.2, 5.4.2.5, 5.4.2.6, 5.2.2.2 | PGM2 or PGM1 or PGM5 | 600270
Alpha-D-Glucose 6-Phosphate Ketol-Isomerase | beta-D-glucose-6-phosphate <=> glucose-6-phosphate | cytosol | 5.3.1.9 | GPI | -
Beta-D-Glucose 6-Phosphate Ketol-Isomerase | beta-D-glucose-6-phosphate <=> fructose-6-phosphate | cytosol | 5.3.1.9 | GPI | -
HMR_4391 | DHAP <=> GAP | cytosol | 5.3.1.1 | TPI1 | 1168838, 15262334, 15522269, 1959537, 2339591
HMR_6410 | H+ + lipoamide + pyruvate => CO2 + S-acetyldihydrolipoamide | mitochondria | 1.2.4.1 | (PDHA1 and PDHB) or (PDHB and PDHA2) | 18032470, 2323578, 2748588
HMR_6412 | CoA + S-acetyldihydrolipoamide => acetyl-CoA + dihydrolipoamide | mitochondria | 2.3.1.12 | (DLD and DLAT and PDHA1 and PDHB) or (DLD and DLAT and PDHB and PDHA2) | 12108679, 14741190
HMR_7745 | beta-D-glucose <=> glucose | cytosol | 5.1.3.3 | GALM | -
HMR_4394 | ATP + glucose => ADP + glucose-6-phosphate + H+ | cytosol | 2.7.1.1, 2.7.1.2, 2.7.1.147 | ADPGK or HK1 or HK2 or HK3 or GCK or HKDC1 | 16906315, 7061426, 7150652, 8717435
HMR_7746 | ATP + beta-D-glucose => ADP + beta-D-glucose-6-phosphate + H+ | cytosol | 2.7.1.1, 2.7.1.2 | HK1 or HK2 or HK3 or GCK or HKDC1 | -
HMR_7747 | ADP + beta-D-glucose => AMP + beta-D-glucose-6-phosphate + H+ | cytosol | 2.7.1.147 | ADPGK | -
HMR_8360 | ethanol + H2O2 => acetaldehyde + 2 H2O | peroxisome | 1.11.1.6 | CAT | -
HMR_8757 | ethanol + H+ + NADPH + O2 => acetaldehyde + 2 H2O + NADP+ | cytosol | - | ENSBTAG00000018365 | -
Glycerol-3-Phosphate Dehydrogenase (FAD), Mitochondrial | FAD [mitochondria] + sn-glycerol-3-phosphate [cytosol] => DHAP [cytosol] + FADH2 [mitochondria] | several | 1.1.99.5 | GPD2 | 11385633, 8549872
HMR_4355 | DHAP + erythrose-4-phosphate => sedoheptulose-1,7-bisphosphate | cytosol | 4.1.2.13 | ALDOA or ALDOC or ALDOB | 10214945, 2198022, 4052378, 4084320, 6952783
HMR_4521 | glucose-6-phosphate + H2O => glucose + Pi | endoplasmic reticulum | 3.1.3.9 | G6PC2 or G6PC1 or G6PC3 | 12101013, 12485600, 1662952, 6291517, 6321405, 6935637
HMR_8652 | carbamoyl-phosphate + glucose => CO2 + glucose-6-phosphate + NH3 | endoplasmic reticulum | 3.1.3.9 | G6PC2 or G6PC1 or G6PC3 | -

Subsystem: Glycolysis / Gluconeogenesis